# IL1R2
Organism: Callithrix jacchus

Ligands in cell-cell communication lists:
1. ADAM17: listed by ConnectomeDB2025; inferred from the human pair; PMID 22575642
2. IL1A: listed by ConnectomeDB2025; inferred from the human pair; PMID 7878046
3. IL1B: listed by ConnectomeDB2025; inferred from the human pair; PMID 7878046
4. IL1RN: listed by ConnectomeDB2025; inferred from the human pair; PMID 1834644